Organism: Gossypium armourianum. Proteins placed by automatic annotation (unreviewed entries).

Member: peptidylprolyl isomerase (EC 5.2.1.8). Genes: Goarm_006377 (A0A7J9JIM2)
  [protein]-peptidylproline (omega=180) = [protein]-peptidylproline (omega=0) [RHEA:16237]
Other members. Genes: Goarm_017958 (A0A7J9IG19), Goarm_018374 (A0A7J9IHE4), Goarm_018397 (A0A7J9IHG2), Goarm_018515 (A0A7J9IHT6), Goarm_018541 (A0A7J9IHW3), Goarm_017814 (A0A7J9IIC5), Goarm_018795 (A0A7J9IIP1), Goarm_018468 (A0A7J9IJ40), Goarm_019105 (A0A7J9IJM5), Goarm_019225 (A0A7J9IJY5), Goarm_018386 (A0A7J9IK00), Goarm_019255 (A0A7J9IK16), Goarm_019290 (A0A7J9IK55), Goarm_019050 (A0A7J9IKB6), Goarm_019509 (A0A7J9IKU3), Goarm_019473 (A0A7J9ILL3), Goarm_019882 (A0A7J9ILY9), Goarm_019929 (A0A7J9IM66), Goarm_019715 (A0A7J9IM97), Goarm_019977 (A0A7J9IMB0), Goarm_020051 (A0A7J9IMI5), Goarm_019903 (A0A7J9IMU3), Goarm_020265 (A0A7J9IN05), Goarm_020262 (A0A7J9IN36), Goarm_019965 (A0A7J9IN45), Goarm_020062 (A0A7J9INA9), Goarm_020475 (A0A7J9INN8), Goarm_020442 (A0A7J9INS4), Goarm_020500 (A0A7J9INT0), Goarm_020561 (A0A7J9IP47), Goarm_020351 (A0A7J9IP56), Goarm_020719 (A0A7J9IPM2), Goarm_020592 (A0A7J9IQ37), Goarm_020956 (A0A7J9IQ58), Goarm_021025 (A0A7J9IQC6), Goarm_020697 (A0A7J9IQE2), Goarm_021073 (A0A7J9IQI0), Goarm_021132 (A0A7J9IQN3), Goarm_021076 (A0A7J9IQN4), Goarm_021134 (A0A7J9IQU3), Goarm_021171 (A0A7J9IQX3), Goarm_021189 (A0A7J9IQZ1), Goarm_020353 (A0A7J9IR35), Goarm_020885 (A0A7J9IRG8), Goarm_020905 (A0A7J9IRI6), Goarm_020906 (A0A7J9IST1), Goarm_021938 (A0A7J9IT76), Goarm_021939 (A0A7J9IT98), Goarm_021940 (A0A7J9ITA2), Goarm_021400 (A0A7J9IUB2), Goarm_010669 (A0A7J9IUE7), Goarm_010690 (A0A7J9IUH4), Goarm_021854 (A0A7J9IUI7), Goarm_010746 (A0A7J9IUM3), Goarm_010983 (A0A7J9IVH4), Goarm_011126 (A0A7J9IVU3), Goarm_021988 (A0A7J9IW26), Goarm_011467 (A0A7J9IWY8), Goarm_011513 (A0A7J9IX79), Goarm_010864 (A0A7J9IXP4), Goarm_011819 (A0A7J9IY14), Goarm_011320 (A0A7J9IY21), Goarm_011860 (A0A7J9IY36), Goarm_012147 (A0A7J9IYY7), Goarm_012222 (A0A7J9IZ58), Goarm_011918 (A0A7J9IZB7), Goarm_012443 (A0A7J9J027), Goarm_012514 (A0A7J9J070), Goarm_012300 (A0A7J9J074), Goarm_012515 (A0A7J9J0A7), Goarm_012285 (A0A7J9J0F5), Goarm_012702 (A0A7J9J0S6), Goarm_012758 (A0A7J9J0U9), Goarm_012271 (A0A7J9J0W9), Goarm_011915 (A0A7J9J122), Goarm_013242 (A0A7J9J2H1), Goarm_013282 (A0A7J9J2I4), Goarm_013334 (A0A7J9J2M8), Goarm_013185 (A0A7J9J304), Goarm_013539 (A0A7J9J3C6), Goarm_013521 (A0A7J9J3D2), Goarm_013478 (A0A7J9J3F7), Goarm_013365 (A0A7J9J3L7), Goarm_013675 (A0A7J9J3R1), Goarm_013924 (A0A7J9J4G5), Goarm_013894 (A0A7J9J4J1), Goarm_013923 (A0A7J9J4M1), Goarm_013608 (A0A7J9J552), Goarm_014121 (A0A7J9J5C6), Goarm_014444 (A0A7J9J634), Goarm_014505 (A0A7J9J6D2), Goarm_014538 (A0A7J9J6H1), Goarm_014536 (A0A7J9J6I3), Goarm_014373 (A0A7J9J6R8), Goarm_014643 (A0A7J9J6W2), Goarm_014744 (A0A7J9J735), Goarm_014899 (A0A7J9J7J0), Goarm_014707 (A0A7J9J7U2), Goarm_015095 (A0A7J9J844), Goarm_015248 (A0A7J9J8R4), Goarm_015387 (A0A7J9J8Z6), Goarm_015348 (A0A7J9J979), Goarm_014579 (A0A7J9J9B7), Goarm_015656 (A0A7J9J9T3), Goarm_015862 (A0A7J9JAH0), Goarm_015601 (A0A7J9JAI6), Goarm_015922 (A0A7J9JAN3), Goarm_015083 (A0A7J9JAR9), Goarm_016074 (A0A7J9JB37), Goarm_016170 (A0A7J9JBQ4), Goarm_016215 (A0A7J9JBV4), Goarm_016244 (A0A7J9JBY6), Goarm_016423 (A0A7J9JC62), Goarm_016168 (A0A7J9JC78), Goarm_016397 (A0A7J9JCF8), Goarm_016549 (A0A7J9JCJ3), Goarm_016461 (A0A7J9JCM8), Goarm_015695 (A0A7J9JCN2), Goarm_016577 (A0A7J9JCQ4), Goarm_016576 (A0A7J9JCQ7), Goarm_016381 (A0A7J9JDF7), Goarm_016934 (A0A7J9JDP9), Goarm_016683 (A0A7J9JDS8), Goarm_016955 (A0A7J9JDW4), Goarm_016723 (A0A7J9JDW6), Goarm_016822 (A0A7J9JE76), Goarm_016948 (A0A7J9JEK6), Goarm_016958 (A0A7J9JEL6), Goarm_017111 (A0A7J9JF53), Goarm_017168 (A0A7J9JFB8), Goarm_017185 (A0A7J9JFD6), Goarm_017630 (A0A7J9JFW9), Goarm_017662 (A0A7J9JG08), Goarm_005894 (A0A7J9JGB8), Goarm_006031 (A0A7J9JGR8), Goarm_006085 (A0A7J9JGX2), Goarm_017659 (A0A7J9JHE3), Goarm_006356 (A0A7J9JHQ9), Goarm_006370 (A0A7J9JHT3), Goarm_006284 (A0A7J9JHZ1), Goarm_005923 (A0A7J9JI21), Goarm_006371 (A0A7J9JI89), Goarm_006381 (A0A7J9JI97), Goarm_006427 (A0A7J9JIF5), Goarm_006350 (A0A7J9JIJ3), Goarm_006083 (A0A7J9JIJ6), Goarm_006641 (A0A7J9JIM4), Goarm_006658 (A0A7J9JIQ4), Goarm_006822 (A0A7J9JJ95), Goarm_006941 (A0A7J9JKV5), Goarm_006974 (A0A7J9JKW7), Goarm_007245 (A0A7J9JL89), Goarm_007330 (A0A7J9JLH3), Goarm_007335 (A0A7J9JLI5), Goarm_007427 (A0A7J9JLS3), Goarm_007461 (A0A7J9JLV8), Goarm_007454 (A0A7J9JLX4), Goarm_007486 (A0A7J9JM02), Goarm_007515 (A0A7J9JM29), Goarm_007643 (A0A7J9JMG5), Goarm_007710 (A0A7J9JMN4), Goarm_007721 (A0A7J9JMQ0), Goarm_007737 (A0A7J9JMR5), Goarm_008015 (A0A7J9JNJ8), Goarm_008121 (A0A7J9JNY2), Goarm_008169 (A0A7J9JP03), Goarm_008298 (A0A7J9JPE1), Goarm_008352 (A0A7J9JPJ3), Goarm_008410 (A0A7J9JPW3), Goarm_008741 (A0A7J9JQS9), Goarm_008740 (A0A7J9JQU2), Goarm_008757 (A0A7J9JQW4), Goarm_008890 (A0A7J9JR95), Goarm_008929 (A0A7J9JRA8), Goarm_009149 (A0A7J9JS26), Goarm_009286 (A0A7J9JSJ4), Goarm_009308 (A0A7J9JSK4), Goarm_009589 (A0A7J9JTG6), Goarm_010044 (A0A7J9JUS0), Goarm_010173 (A0A7J9JV59), Goarm_010171 (A0A7J9JV83), Goarm_010172 (A0A7J9JVC7), Goarm_010281 (A0A7J9JVJ8), Goarm_004231 (A0A7J9JW47), Goarm_010452 (A0A7J9JW61), Goarm_004283 (A0A7J9JWB9), Goarm_004364 (A0A7J9JWL3), Goarm_004405 (A0A7J9JWN5), Goarm_004717 (A0A7J9JXM1), Goarm_004796 (A0A7J9JXU1), Goarm_004893 (A0A7J9JYA3), Goarm_004939 (A0A7J9JYI5), Goarm_005239 (A0A7J9JZB8), Goarm_005252 (A0A7J9JZC3), Goarm_005469 (A0A7J9K006), Goarm_005653 (A0A7J9K0J2), Goarm_005693 (A0A7J9K0V0), Goarm_002747 (A0A7J9K122), Goarm_002752 (A0A7J9K133), Goarm_002795 (A0A7J9K187), Goarm_002944 (A0A7J9K1M6), Goarm_002920 (A0A7J9K1M7), Goarm_002941 (A0A7J9K1P5), Goarm_002837 (A0A7J9K1Q7), Goarm_002943 (A0A7J9K1V4), Goarm_003090 (A0A7J9K238), Goarm_003327 (A0A7J9K2T5), Goarm_003302 (A0A7J9K2U7), Goarm_003389 (A0A7J9K395), Goarm_003918 (A0A7J9K4P1), Goarm_003912 (A0A7J9K4V2), Goarm_004033 (A0A7J9K512), Goarm_004119 (A0A7J9K588), Goarm_004111 (A0A7J9K594), Goarm_004026 (A0A7J9K5H3), Goarm_004203 (A0A7J9K5J9), Goarm_001690 (A0A7J9K5V1), Goarm_001698 (A0A7J9K5X4), Goarm_001774 (A0A7J9K616), Goarm_001787 (A0A7J9K641), Goarm_001772 (A0A7J9K647), Goarm_001770 (A0A7J9K653), Goarm_001773 (A0A7J9K695), Goarm_001709 (A0A7J9K6D8), Goarm_001771 (A0A7J9K6N2), Goarm_002183 (A0A7J9K7D9), Goarm_002388 (A0A7J9K7Y3), Goarm_002406 (A0A7J9K801), Goarm_000097 (A0A7J9K8R6), Goarm_000100 (A0A7J9K8Z1), Goarm_000230 (A0A7J9K9B2), Goarm_000323 (A0A7J9K9F6), Goarm_000291 (A0A7J9K9H5), Goarm_000266 (A0A7J9K9L7), Goarm_000741 (A0A7J9KAW3), Goarm_001211 (A0A7J9KCJ5), Goarm_001125 (A0A7J9KCK8), Goarm_001588 (A0A7J9KDD8), Goarm_001586 (A0A7J9KDH6), Goarm_005832 (A0A7J9KDI9), Goarm_001587 (A0A7J9KDM6), Goarm_022454 (A0A7J9KDR8), Goarm_023160 (A0A7J9KDV9), Goarm_022935 (A0A7J9KEE1), Goarm_022727 (A0A7J9KFL1), Goarm_022561 (A0A7J9KFQ6), Goarm_000035 (A0A7J9KH07), Goarm_005796 (A0A7J9KH82), Goarm_000034 (A0A7J9KHC0), Goarm_005748 (A0A7J9KHF3), Goarm_023233 (A0A7J9KHJ0), Goarm_022151 (A0A7J9KHX1), Goarm_023236 (A0A7J9KI68), Goarm_023023 (A0A7J9KIB8)

Pathway: protein ubiquitination (protein modification) in Gossypium armourianum.
